DNA replication in Daphnia galeata

Class: Genetic information processing. Proteins placed by automatic annotation (unreviewed entries).

Member: ribonucleoside-diphosphate reductase (EC 1.17.4.1). Genes: DGAL_LOCUS5508 (A0A8J2WFZ0)
  a 2'-deoxyribonucleoside 5'-diphosphate + [thioredoxin]-disulfide + H2O = a ribonucleoside 5'-diphosphate + [thioredoxin]-dithiol [RHEA:23252]
